Pathway: Glycosphingolipid biosynthesis - ganglio series - Anastrepha obliqua (West Indian fruit fly)
KEGG pathway aoq00604
Organism: Anastrepha obliqua (West Indian fruit fly) (Eukaryotes > Animals > Insects > Diptera)
Projected from a reference pathway through KEGG orthologs, so not all of it need apply to this organism.
Only part of this genome's gene assignments is listed here.
Class: Metabolism > Glycan biosynthesis and metabolism

## Reactions
* GM1 => GM2. GM1 + H2O <=> GM2 + D-Galactose (R06010, EC 3.2.1.23). Catalysed by beta-galactosidase: 129248203, 129248584.
* GM2 => GM3. GM2 + H2O <=> GM3 + N-Acetyl-D-galactosamine (R06004, EC 3.2.1.52). Catalysed by hexosaminidase: Hexo1 (129241177), 129242720, 129242853.

## Other genes on the map
* 129240662: MFS transporter, PAT family, solute carrier family 33 (acetyl-CoA transportor), member 1 [K03372; EC 2.3.1.-]
